# Exopolysaccharide biosynthesis - Fuscovulum ytuae
KEGG pathway fyt00543
Organism: Fuscovulum ytuae (Prokaryotes > Bacteria > Alphaproteobacteria > Fuscovulum)
Projected from a reference pathway through KEGG orthologs, so not all of it need apply to this organism.
Only part of this genome's gene assignments is listed here.
Class: Metabolism > Glycan biosynthesis and metabolism

Extracellular polysaccharides or exopolysaccharides (EPS) are diverse macromolecules synthesized by microorganisms and secreted into the surrounding environment. Major parts of biofilms for bacterial communities are formed by exopolysaccharides, such as colonic acid, alginate, Psl polysaccharide, poly-N-acetyl-glucosamine and vibrio polysaccharide. Other examples of EPSs include amylovoran and stewartan in plant-pathogenic bacteria, as well as industrially used xanthan.

Genes:
  cysE (QF092_04540): serine O-acetyltransferase [K00640; EC 2.3.1.30]
  QF092_16990: serine acetyltransferase [K00640; EC 2.3.1.30]
  QF092_17035: hypothetical protein [K00640; EC 2.3.1.30]
